L-serine biosynthesis in Natronorubrum bangense JCM 10635

Class: Amino-acid biosynthesis. Proteins placed by automatic annotation (unreviewed entries).

Sub-pathway: L-serine from 3-phospho-D-glycerate
Step 1 of 3: phosphoglycerate dehydrogenase (EC 1.1.1.95). Genes: C494_05618 (L9WLB5)
  (2R)-3-phosphoglycerate + NAD(+) = 3-phosphooxypyruvate + NADH + H(+) [RHEA:12641]

Not placed at a step:
Other members. Genes: C494_05643 (L9WLC1)
